# Purine metabolism - Salinispora tropica
KEGG pathway stp00230
Organism: Salinispora tropica (Prokaryotes > Bacteria > Actinomycetota > Salinispora)
Genes are placed on KEGG's reference pathway by orthology. The organism may not use every step.
Class: Metabolism > Nucleotide metabolism

De novo purine biosynthesis, PRPP + glutamine => IMP (module M00048, complete in this genome):
Step 1: 5-Phospho-alpha-D-ribose 1-diphosphate + L-Glutamine => 5-Phosphoribosylamine. 5-Phosphoribosylamine + Diphosphate + L-Glutamate <=> L-Glutamine + 5-Phospho-alpha-D-ribose 1-diphosphate + H2O (R01072, EC 2.4.2.14). Catalysed by amidophosphoribosyltransferase: Strop_0154.
Step 2: 5-Phosphoribosylamine => 5'-Phosphoribosylglycinamide. ATP + 5-Phosphoribosylamine + Glycine <=> ADP + Orthophosphate + 5'-Phosphoribosylglycinamide (R04144, EC 6.3.4.13). Catalysed by phosphoribosylamine---glycine ligase: Strop_0134.
Step 3: 5'-Phosphoribosylglycinamide => 5'-Phosphoribosyl-N-formylglycinamide. 10-Formyltetrahydrofolate + 5'-Phosphoribosylglycinamide <=> Tetrahydrofolate + 5'-Phosphoribosyl-N-formylglycinamide (R04325, EC 2.1.2.2). Catalysed by phosphoribosylglycinamide formyltransferase 1: Strop_3807.
Step 4: 5'-Phosphoribosyl-N-formylglycinamide => 2-(Formamido)-N1-(5'-phosphoribosyl)acetamidine. ATP + 5'-Phosphoribosyl-N-formylglycinamide + L-Glutamine + H2O <=> ADP + Orthophosphate + 2-(Formamido)-N1-(5'-phosphoribosyl)acetamidine + L-Glutamate (R04463, EC 6.3.5.3). Catalysed by phosphoribosylformylglycinamidine synthase subunit PurS: Strop_0150; phosphoribosylformylglycinamidine synthase subunit PurQ / glutaminase: Strop_0151; phosphoribosylformylglycinamidine synthase subunit PurL: Strop_0152.
Step 5: 2-(Formamido)-N1-(5'-phosphoribosyl)acetamidine => Aminoimidazole ribotide. ATP + 2-(Formamido)-N1-(5'-phosphoribosyl)acetamidine <=> ADP + Orthophosphate + Aminoimidazole ribotide (R04208, EC 6.3.3.1). Catalysed by phosphoribosylformylglycinamidine cyclo-ligase: Strop_0155.
Step 6: Aminoimidazole ribotide => 5-Carboxyamino-1-(5-phospho-D-ribosyl)imidazole. ATP + Aminoimidazole ribotide + HCO3- <=> ADP + Orthophosphate + 5-Carboxyamino-1-(5-phospho-D-ribosyl)imidazole (R07404, EC 6.3.4.18). Catalysed by 5-(carboxyamino)imidazole ribonucleotide synthase: Strop_0930.
Step 7: 5-Carboxyamino-1-(5-phospho-D-ribosyl)imidazole <=> 1-(5-Phospho-D-ribosyl)-5-amino-4-imidazolecarboxylate (R07405, EC 5.4.99.18). Catalysed by 5-(carboxyamino)imidazole ribonucleotide mutase: Strop_0931.
Step 8: 1-(5-Phospho-D-ribosyl)-5-amino-4-imidazolecarboxylate <=> 1-(5'-Phosphoribosyl)-5-amino-4-(N-succinocarboxamide)-imidazole. ATP + 1-(5-Phospho-D-ribosyl)-5-amino-4-imidazolecarboxylate + L-Aspartate <=> ADP + Orthophosphate + 1-(5'-Phosphoribosyl)-5-amino-4-(N-succinocarboxamide)-imidazole (R04591, EC 6.3.2.6). Catalysed by phosphoribosylaminoimidazole-succinocarboxamide synthase: Strop_3726.
Step 9: 1-(5'-Phosphoribosyl)-5-amino-4-(N-succinocarboxamide)-imidazole <=> 1-(5'-Phosphoribosyl)-5-amino-4-imidazolecarboxamide. 1-(5'-Phosphoribosyl)-5-amino-4-(N-succinocarboxamide)-imidazole <=> Fumarate + 1-(5'-Phosphoribosyl)-5-amino-4-imidazolecarboxamide (R04559, EC 4.3.2.2). Catalysed by adenylosuccinate lyase: Strop_0147, Strop_2206.
Step 10: 1-(5'-Phosphoribosyl)-5-amino-4-imidazolecarboxamide => 1-(5'-Phosphoribosyl)-5-formamido-4-imidazolecarboxamide. 10-Formyltetrahydrofolate + 1-(5'-Phosphoribosyl)-5-amino-4-imidazolecarboxamide <=> Tetrahydrofolate + 1-(5'-Phosphoribosyl)-5-formamido-4-imidazolecarboxamide (R04560, EC 2.1.2.3). Catalysed by phosphoribosylaminoimidazolecarboxamide formyltransferase / IMP cyclohydrolase: Strop_3806.
Step 11: 1-(5'-Phosphoribosyl)-5-formamido-4-imidazolecarboxamide <=> IMP. IMP + H2O <=> 1-(5'-Phosphoribosyl)-5-formamido-4-imidazolecarboxamide (R01127, EC 3.5.4.10). Catalysed by phosphoribosylaminoimidazolecarboxamide formyltransferase / IMP cyclohydrolase: Strop_3806.

Guanine ribonucleotide biosynthesis, IMP => GDP,GTP (module M00050, complete in this genome):
Step 1: IMP => Xanthosine 5'-phosphate. IMP + NAD+ + H2O <=> Xanthosine 5'-phosphate + NADH + H+ (R01130, EC 1.1.1.205). Catalysed by IMP dehydrogenase: Strop_3836, Strop_3837.
Step 2: Xanthosine 5'-phosphate => GMP. ATP + Xanthosine 5'-phosphate + Ammonia <=> AMP + Diphosphate + GMP (R01230, EC 6.3.5.2). Catalysed by GMP synthase (glutamine-hydrolysing): Strop_3833. Alternatively: ATP + Xanthosine 5'-phosphate + L-Glutamine + H2O <=> AMP + Diphosphate + GMP + L-Glutamate (R01231, EC 6.3.5.2). Catalysed by GMP synthase (glutamine-hydrolysing): Strop_3833.
Step 3: GMP <=> GDP. ATP + GMP <=> ADP + GDP (R00332, EC 2.7.4.8). Catalysed by guanylate kinase: Strop_1861.
Step 4: GDP <=> GTP. ATP + GDP <=> ADP + GTP (R00330, EC 2.7.4.6). Catalysed by nucleoside-diphosphate kinase: Strop_3489.

Adenine ribonucleotide biosynthesis, IMP => ADP,ATP (module M00049, complete in this genome):
Step 1: IMP => N6-(1,2-Dicarboxyethyl)-AMP. GTP + IMP + L-Aspartate <=> GDP + Orthophosphate + N6-(1,2-Dicarboxyethyl)-AMP (R01135, EC 6.3.4.4). Catalysed by adenylosuccinate synthase: Strop_0133.
Step 2: N6-(1,2-Dicarboxyethyl)-AMP => AMP. N6-(1,2-Dicarboxyethyl)-AMP <=> Fumarate + AMP (R01083, EC 4.3.2.2). Catalysed by adenylosuccinate lyase: Strop_0147, Strop_2206.
Step 3: AMP <=> ADP. ATP + AMP <=> 2 ADP (R00127, EC 2.7.4.3). Catalysed by adenylate kinase: Strop_3902.
Step 4: ADP <=> ATP. ATP + NDP <=> ADP + Nucleoside triphosphate (R00331, EC 2.7.4.6). Catalysed by nucleoside-diphosphate kinase: Strop_3489.

Deoxyribonucleotide biosynthesis, ADP/GDP/CDP/UDP => dATP/dGTP/dCTP/dUTP (module M00053, complete in this genome):
Step 1: ADP => dADP. dADP + Thioredoxin disulfide + H2O <=> Thioredoxin + ADP (R02017, EC 1.17.4.1). Catalysed by ribonucleoside-diphosphate reductase alpha chain: Strop_1453, Strop_4388; ribonucleoside-diphosphate reductase beta chain: Strop_4387.
Step 2: dADP <=> dATP. ATP + dADP <=> ADP + dATP (R01137, EC 2.7.4.6). Catalysed by nucleoside-diphosphate kinase: Strop_3489.
Step 3: New starting compound: GDP => dGDP. dGDP + Thioredoxin disulfide + H2O <=> GDP + Thioredoxin (R02019, EC 1.17.4.1). Catalysed by ribonucleoside-diphosphate reductase alpha chain: Strop_1453, Strop_4388; ribonucleoside-diphosphate reductase beta chain: Strop_4387.
Step 4: dGDP <=> dGTP. ATP + dGDP <=> ADP + dGTP (R01857, EC 2.7.4.6). Catalysed by nucleoside-diphosphate kinase: Strop_3489.
Step 5: New starting compound: CDP => dCDP. dCDP + Thioredoxin disulfide + H2O <=> Thioredoxin + CDP (R02024, EC 1.17.4.1). Catalysed by ribonucleoside-diphosphate reductase alpha chain: Strop_1453, Strop_4388; ribonucleoside-diphosphate reductase beta chain: Strop_4387.
Step 6: dCDP => dCTP. ATP + dCDP <=> ADP + dCTP (R02326, EC 2.7.4.6). Catalysed by nucleoside-diphosphate kinase: Strop_3489.
Step 7: New starting compound: UDP => dUDP. dUDP + Thioredoxin disulfide + H2O <=> Thioredoxin + UDP (R02018, EC 1.17.4.1). Catalysed by ribonucleoside-diphosphate reductase alpha chain: Strop_1453, Strop_4388; ribonucleoside-diphosphate reductase beta chain: Strop_4387.
Step 8: dUDP => dUTP. ATP + dUDP <=> ADP + dUTP (R02331, EC 2.7.4.6). Catalysed by nucleoside-diphosphate kinase: Strop_3489.

Adenine ribonucleotide degradation, AMP => Urate (module M00958, partly present):
Step 1: AMP => IMP. Reaction R00181. No gene is listed for this step.
Step 2: IMP => Inosine. IMP + H2O <=> Inosine + Orthophosphate (R01126, EC 3.1.3.5). Catalysed by 5'-nucleotidase: Strop_0229; 5'-nucleotidase: Strop_3022.
Step 3: From the substrate of step 1: AMP => Adenosine. AMP + H2O <=> Adenosine + Orthophosphate (R00183, EC 3.1.3.5). Catalysed by 5'-nucleotidase: Strop_0229; 5'-nucleotidase: Strop_3022.
Step 4: Adenosine => Inosine. Adenosine + H2O <=> Inosine + Ammonia (R01560, EC 3.5.4.4). Catalysed by adenosine deaminase: Strop_0815.
Step 5: Inosine <=> Hypoxanthine. Inosine + Orthophosphate <=> Hypoxanthine + alpha-D-Ribose 1-phosphate (R01863, EC 2.4.2.1). Catalysed by purine-nucleoside phosphorylase: Strop_0203.
Step 6: Hypoxanthine => Xanthine. Reaction R01768 or R01769. No gene is listed for this step.
Step 7: Xanthine => Urate. Reaction R02103 or R02107. No gene is listed for this step.

Guanine ribonucleotide degradation, GMP => Urate (module M00959, partly present):
Step 1: GMP => Guanosine. GMP + H2O <=> Guanosine + Orthophosphate (R01227, EC 3.1.3.5). Catalysed by 5'-nucleotidase: Strop_0229; 5'-nucleotidase: Strop_3022.
Step 2: Guanosine <=> Guanine. Guanosine + Orthophosphate <=> Guanine + alpha-D-Ribose 1-phosphate (R02147, EC 2.4.2.1). Catalysed by purine-nucleoside phosphorylase: Strop_0203.
Step 3: Guanine => Xanthine. Guanine + H2O <=> Xanthine + Ammonia (R01676, EC 3.5.4.3). Catalysed by guanine deaminase: Strop_0081.
Step 4: Xanthine => Urate. Reaction R02103 or R02107. No gene is listed for this step.

Further reactions:
D-Ribose 5-phosphate => 5-Phospho-alpha-D-ribose 1-diphosphate. ATP + D-Ribose 5-phosphate <=> AMP + 5-Phospho-alpha-D-ribose 1-diphosphate (R01049, EC 2.7.6.1). Catalysed by ribose-phosphate pyrophosphokinase: Strop_0789, Strop_3725.
1-(5'-Phosphoribosyl)-5-amino-4-imidazolecarboxamide <=> 5-Amino-4-imidazolecarboxyamide. 1-(5'-Phosphoribosyl)-5-amino-4-imidazolecarboxamide + Diphosphate <=> 5-Amino-4-imidazolecarboxyamide + 5-Phospho-alpha-D-ribose 1-diphosphate (R04378, EC 2.4.2.7). Catalysed by adenine phosphoribosyltransferase: Strop_0086, Strop_1814.
Hypoxanthine => IMP. IMP + Diphosphate <=> Hypoxanthine + 5-Phospho-alpha-D-ribose 1-diphosphate (R01132, EC 2.4.2.8). Catalysed by hypoxanthine phosphoribosyltransferase: Strop_4309.
Adenine <=> Deoxyadenosine. Deoxyadenosine + Orthophosphate <=> Adenine + 2-Deoxy-D-ribose 1-phosphate (R02557, EC 2.4.2.1). Catalysed by purine-nucleoside phosphorylase: Strop_0203.
dAMP <=> dADP. ATP + dAMP <=> ADP + dADP (R01547, EC 2.7.4.3). Catalysed by adenylate kinase: Strop_3902.
dAMP <=> Deoxyadenosine. dAMP + H2O <=> Deoxyadenosine + Orthophosphate (R02088, EC 3.1.3.5). Catalysed by 5'-nucleotidase: Strop_0229; 5'-nucleotidase: Strop_3022.
Deoxyadenosine => Deoxyinosine. Deoxyadenosine + H2O <=> Deoxyinosine + Ammonia (R02556, EC 3.5.4.4). Catalysed by adenosine deaminase: Strop_0815.
Deoxyinosine <=> Hypoxanthine. Deoxyinosine + Orthophosphate <=> Hypoxanthine + 2-Deoxy-D-ribose 1-phosphate (R02748, EC 2.4.2.1). Catalysed by purine-nucleoside phosphorylase: Strop_0203.
AMP <=> Adenine. AMP + Diphosphate <=> Adenine + 5-Phospho-alpha-D-ribose 1-diphosphate (R00190, EC 2.4.2.7). Catalysed by adenine phosphoribosyltransferase: Strop_0086, Strop_1814.
Adenosine <=> AMP. ATP + Adenosine <=> ADP + AMP (R00185, EC 2.7.1.20). Catalysed by adenosine kinase: Strop_3303.
Adenosine <=> Adenine. Adenosine + Orthophosphate <=> Adenine + alpha-D-Ribose 1-phosphate (R01561, EC 2.4.2.1). Catalysed by purine-nucleoside phosphorylase: Strop_0203.
Xanthine => Xanthosine 5'-phosphate. Xanthosine 5'-phosphate + Diphosphate <=> Xanthine + 5-Phospho-alpha-D-ribose 1-diphosphate (R02142, EC 2.4.2.8). Catalysed by hypoxanthine phosphoribosyltransferase: Strop_4309.
Xanthosine 5'-phosphate => Xanthosine. Xanthosine 5'-phosphate + H2O <=> Xanthosine + Orthophosphate (R02719, EC 3.1.3.5). Catalysed by 5'-nucleotidase: Strop_0229; 5'-nucleotidase: Strop_3022.
Xanthosine <=> Xanthine. Xanthosine + Orthophosphate <=> Xanthine + alpha-D-Ribose 1-phosphate (R02297, EC 2.4.2.1). Catalysed by purine-nucleoside phosphorylase: Strop_0203.
ADP => P1,P4-Bis(5'-adenosyl)tetraphosphate. ADP + ATP <=> Orthophosphate + P1,P4-Bis(5'-adenosyl)tetraphosphate (R00126, EC 2.7.7.53). Catalysed by ATP adenylyltransferase: Strop_1784.
ATP => 3',5'-Cyclic AMP. ATP <=> 3',5'-Cyclic AMP + Diphosphate (R00089, EC 4.6.1.1). Catalysed by adenylate cyclase: Strop_1658.
GMP => IMP. IMP + Ammonia + NADP+ <=> GMP + NADPH + H+ (R01134, EC 1.7.1.7). Catalysed by GMP reductase: Strop_0848.
Guanine => GMP. GMP + Diphosphate <=> Guanine + 5-Phospho-alpha-D-ribose 1-diphosphate (R01229, EC 2.4.2.8). Catalysed by hypoxanthine phosphoribosyltransferase: Strop_4309.
dGTP => dGMP. dGTP + H2O <=> dGMP + Diphosphate (R01855, EC 3.6.1.-). Catalysed by XTP/dITP diphosphohydrolase: Strop_1105.
dGMP <=> Deoxyguanosine. dGMP + H2O <=> Deoxyguanosine + Orthophosphate (R01968, EC 3.1.3.5). Catalysed by 5'-nucleotidase: Strop_0229; 5'-nucleotidase: Strop_3022.
dGMP <=> dGDP. ATP + dGMP <=> ADP + dGDP (R02090, EC 2.7.4.8). Catalysed by guanylate kinase: Strop_1861.
N6-Succino-2-amino-2'-deoxyadenylate => dZMP. N6-Succino-2-amino-2'-deoxyadenylate <=> dZMP + Fumarate (R12851, EC 4.3.2.2). Catalysed by adenylosuccinate lyase: Strop_0147, Strop_2206.
dZMP => dZDP. dZMP + ATP <=> dZDP + ADP (R12852, EC 2.7.4.8). Catalysed by guanylate kinase: Strop_1861.
dZDP => dZTP. dZDP + ATP <=> dZTP + ADP (R12853, EC 2.7.4.6). Catalysed by nucleoside-diphosphate kinase: Strop_3489.
Deoxyguanosine <=> Guanine. Deoxyguanosine + Orthophosphate <=> Guanine + 2-Deoxy-D-ribose 1-phosphate (R01969, EC 2.4.2.1). Catalysed by purine-nucleoside phosphorylase: Strop_0203.
dGTP => Deoxyguanosine. dGTP + H2O <=> Deoxyguanosine + Triphosphate (R01856, EC 3.1.5.1). Catalysed by dGTPase: Strop_3428.
GTP => Guanosine 3'-diphosphate 5'-triphosphate. ATP + GTP <=> AMP + Guanosine 3'-diphosphate 5'-triphosphate (R00429, EC 2.7.6.5). Catalysed by GTP diphosphokinase / guanosine-3',5'-bis(diphosphate) 3'-diphosphatase: Strop_1815, Strop_3287.
Guanosine 3'-diphosphate 5'-triphosphate <=> Guanosine 3',5'-bis(diphosphate). Guanosine 3'-diphosphate 5'-triphosphate + H2O <=> Guanosine 3',5'-bis(diphosphate) + Orthophosphate (R03409, EC 3.6.1.11, 3.6.1.40). Catalysed by exopolyphosphatase / guanosine-5'-triphosphate,3'-diphosphate pyrophosphatase: Strop_0339, Strop_0894.
Guanosine 3',5'-bis(diphosphate) <=> GDP. Guanosine 3',5'-bis(diphosphate) + H2O <=> GDP + Diphosphate (R00336, EC 3.1.7.2). Catalysed by GTP diphosphokinase / guanosine-3',5'-bis(diphosphate) 3'-diphosphatase: Strop_1815, Strop_3287.
GTP => 3',5'-Cyclic GMP. GTP <=> 3',5'-Cyclic GMP + Diphosphate (R00434, EC 4.6.1.1). Catalysed by adenylate cyclase: Strop_1658.
IDP <=> ITP. ATP + IDP <=> ADP + ITP (R00722, EC 2.7.4.6). Catalysed by nucleoside-diphosphate kinase: Strop_3489.
ITP => IMP. ITP + H2O <=> IMP + Diphosphate (R00720, EC 3.6.1.66). Catalysed by XTP/dITP diphosphohydrolase: Strop_1105.
ADP-ribose => D-Ribose 5-phosphate. ADP-ribose + H2O <=> AMP + D-Ribose 5-phosphate (R01054, EC 3.6.1.13). Catalysed by ADP-ribose diphosphatase: Strop_0069.
alpha-D-Ribose 1-phosphate <=> D-Ribose 5-phosphate (R01057, EC 5.4.2.2). Catalysed by phosphoglucomutase: Strop_1701.
XTP => Xanthosine 5'-phosphate. XTP + H2O <=> Xanthosine 5'-phosphate + Diphosphate (R02720, EC 3.6.1.66). Catalysed by XTP/dITP diphosphohydrolase: Strop_1105.
dIDP <=> dITP. ATP + dIDP <=> ADP + dITP (R03530, EC 2.7.4.6). Catalysed by nucleoside-diphosphate kinase: Strop_3489.
dITP => 2'-Deoxyinosine 5'-phosphate. dITP + H2O <=> 2'-Deoxyinosine 5'-phosphate + Diphosphate (R03531, EC 3.6.1.66). Catalysed by XTP/dITP diphosphohydrolase: Strop_1105.
2',3'-Cyclic AMP => 3'-AMP. 2',3'-Cyclic AMP + H2O <=> 3'-AMP (R03537, EC 3.1.4.16). Catalysed by 2',3'-cyclic-nucleotide 2'-phosphodiesterase: Strop_1028.
2',3'-Cyclic GMP => Guanosine 3'-phosphate. 2',3'-Cyclic GMP + H2O <=> Guanosine 3'-phosphate (R05135, EC 3.1.4.16). Catalysed by 2',3'-cyclic-nucleotide 2'-phosphodiesterase: Strop_1028.
Sulfate => Adenylyl sulfate. ATP + Sulfate <=> Diphosphate + Adenylyl sulfate (R00529, EC 2.7.7.4). Catalysed by sulfate adenylyltransferase subunit 1: Strop_0794; sulfate adenylyltransferase subunit 2: Strop_0793; sulfate adenylyltransferase: Strop_3792.
Adenylyl sulfate => P1,P4-Bis(5'-adenosyl)tetraphosphate. Adenylyl sulfate + ATP <=> Sulfate + P1,P4-Bis(5'-adenosyl)tetraphosphate (R01618, EC 2.7.7.53). Catalysed by ATP adenylyltransferase: Strop_1784.

Modules complete in this genome:
De novo purine biosynthesis, PRPP + glutamine => IMP (M00048)
Adenine ribonucleotide biosynthesis, IMP => ADP,ATP (M00049)
Guanine ribonucleotide biosynthesis, IMP => GDP,GTP (M00050)
Deoxyribonucleotide biosynthesis, ADP/GDP/CDP/UDP => dATP/dGTP/dCTP/dUTP (M00053)
PRPP biosynthesis, ribose-5P => PRPP (M00005)
